A KEGG organism pathway
Organism: Halalkalibacterium halodurans (Prokaryotes > Bacteria > Bacilli > Halalkalibacterium)
Derived from the reference map by orthology, which does not show that the pathway is active here.

Reaction sequence 1:
1) Pyruvate => (S)-2-Acetolactate. (S)-2-Acetolactate + CO2 <=> 2 Pyruvate (R00226, EC 2.2.1.6). Catalysed by acetolactate synthase I/II/III large subunit: BH3061, BH3873; acetolactate synthase I/III small subunit: ilvN (BH3060).
2) (S)-2-Acetolactate <=> 3-Hydroxy-3-methyl-2-oxobutanoic acid (R05071, EC 1.1.1.86). Catalysed by ketol-acid reductoisomerase: ilvC (BH3059).
3) 3-Hydroxy-3-methyl-2-oxobutanoic acid <=> (R)-2,3-Dihydroxy-3-methylbutanoate. (R)-2,3-Dihydroxy-3-methylbutanoate + NADP+ <=> 3-Hydroxy-3-methyl-2-oxobutanoic acid + NADPH + H+ (R04440, EC 1.1.1.86). Catalysed by ketol-acid reductoisomerase: ilvC.
Alternative to steps 2-3: (S)-2-Acetolactate => (R)-2,3-Dihydroxy-3-methylbutanoate. (R)-2,3-Dihydroxy-3-methylbutanoate + NADP+ <=> (S)-2-Acetolactate + NADPH + H+ (R04439, EC 1.1.1.86). Catalysed by ketol-acid reductoisomerase: ilvC.
4) (R)-2,3-Dihydroxy-3-methylbutanoate => 3-Methyl-2-oxobutanoic acid. (R)-2,3-Dihydroxy-3-methylbutanoate <=> 3-Methyl-2-oxobutanoic acid + H2O (R04441, EC 4.2.1.9). Catalysed by dihydroxy-acid dehydratase: ilvD (BH3062).
5) 3-Methyl-2-oxobutanoic acid => L-Valine. L-Valine + 2-Oxoglutarate <=> 3-Methyl-2-oxobutanoic acid + L-Glutamate (R01214, EC 2.6.1.42). Catalysed by branched-chain amino acid aminotransferase: bcaT (BH2156).
6) New starting compound: 2-Oxobutanoate => (S)-2-Aceto-2-hydroxybutanoate. Pyruvate + 2-Oxobutanoate <=> (S)-2-Aceto-2-hydroxybutanoate + CO2 (R08648, EC 2.2.1.6). Catalysed by acetolactate synthase I/II/III large subunit: BH3061, BH3873; acetolactate synthase I/III small subunit: ilvN.
7) (S)-2-Aceto-2-hydroxybutanoate <=> (R)-3-Hydroxy-3-methyl-2-oxopentanoate (R05069, EC 1.1.1.86). Catalysed by ketol-acid reductoisomerase: ilvC.
8) (R)-3-Hydroxy-3-methyl-2-oxopentanoate <=> (R)-2,3-Dihydroxy-3-methylpentanoate. (R)-2,3-Dihydroxy-3-methylpentanoate + NADP+ <=> (R)-3-Hydroxy-3-methyl-2-oxopentanoate + NADPH + H+ (R05068, EC 1.1.1.86). Catalysed by ketol-acid reductoisomerase: ilvC.
9) (R)-2,3-Dihydroxy-3-methylpentanoate => (S)-3-Methyl-2-oxopentanoic acid. (R)-2,3-Dihydroxy-3-methylpentanoate <=> (S)-3-Methyl-2-oxopentanoic acid + H2O (R05070, EC 4.2.1.9). Catalysed by dihydroxy-acid dehydratase: ilvD.
10) (S)-3-Methyl-2-oxopentanoic acid => L-Isoleucine. L-Isoleucine + 2-Oxoglutarate <=> (S)-3-Methyl-2-oxopentanoic acid + L-Glutamate (R02199, EC 2.6.1.42). Catalysed by branched-chain amino acid aminotransferase: bcaT.

Reaction sequence 2:
1) 3-Methyl-2-oxobutanoic acid + Acetyl-CoA => alpha-Isopropylmalate. alpha-Isopropylmalate + CoA <=> Acetyl-CoA + 3-Methyl-2-oxobutanoic acid + H2O (R01213, EC 2.3.3.13). Catalysed by 2-isopropylmalate synthase: leuA (BH3058).
2) alpha-Isopropylmalate <=> (2R,3S)-3-Isopropylmalate. alpha-Isopropylmalate <=> 2-Isopropylmaleate + H2O (R03968, EC 4.2.1.33). Catalysed by 3-isopropylmalate/(R)-2-methylmalate dehydratase large subunit: leuC (BH3056); 3-isopropylmalate/(R)-2-methylmalate dehydratase small subunit: leuD (BH3055). Then: (2R,3S)-3-Isopropylmalate <=> 2-Isopropylmaleate + H2O (R04001, EC 4.2.1.33). Catalysed by 3-isopropylmalate/(R)-2-methylmalate dehydratase large subunit: leuC; 3-isopropylmalate/(R)-2-methylmalate dehydratase small subunit: leuD.
3) (2R,3S)-3-Isopropylmalate => 4-Methyl-2-oxopentanoate. (2R,3S)-3-Isopropylmalate + NAD+ <=> (2S)-2-Isopropyl-3-oxosuccinate + NADH + H+ (R04426, EC 1.1.1.85). Catalysed by 3-isopropylmalate dehydrogenase: leuB (BH3057). Then: 4-Methyl-2-oxopentanoate + CO2 <=> (2S)-2-Isopropyl-3-oxosuccinate (R01652). Non-enzymatic.

Reaction sequence 3 (genes listed for only part of it):
1) Pyruvate => (R)-2-Methylmalate. Reaction R07399. No gene is listed for this step.
2) (R)-2-Methylmalate => 2-Methylmaleate. (R)-2-Methylmalate <=> 2-Methylmaleate + H2O (R03896, EC 4.2.1.35). Catalysed by 3-isopropylmalate/(R)-2-methylmalate dehydratase large subunit: leuC; 3-isopropylmalate/(R)-2-methylmalate dehydratase small subunit: leuD.
3) 2-Methylmaleate => D-erythro-3-Methylmalate. 2-Methylmaleate + H2O <=> D-erythro-3-Methylmalate (R03898, EC 4.2.1.35). Catalysed by 3-isopropylmalate/(R)-2-methylmalate dehydratase large subunit: leuC; 3-isopropylmalate/(R)-2-methylmalate dehydratase small subunit: leuD.
4) D-erythro-3-Methylmalate => 2-Oxobutanoate. 2-Oxobutanoate + CO2 + NADH + H+ <=> D-erythro-3-Methylmalate + NAD+ (R00994, EC 1.1.1.85). Catalysed by 3-isopropylmalate dehydrogenase: leuB.

Further reactions:
L-Threonine => 2-Oxobutanoate. L-Threonine <=> 2-Oxobutanoate + Ammonia (R00996, EC 4.3.1.19). Catalysed by threonine dehydratase: ilvA (BH1711).
3-Methyl-2-oxobutanoic acid => L-Valine. L-Valine + H2O + NAD+ <=> 3-Methyl-2-oxobutanoic acid + Ammonia + NADH + H+ (R01434, EC 1.4.1.9). Catalysed by leucine dehydrogenase: BH2765.
(S)-3-Methyl-2-oxopentanoic acid => L-Isoleucine. L-Isoleucine + NAD+ + H2O <=> (S)-3-Methyl-2-oxopentanoic acid + Ammonia + NADH + H+ (R02196, EC 1.4.1.9). Catalysed by leucine dehydrogenase: BH2765.
L-Leucine <=> 4-Methyl-2-oxopentanoate. L-Leucine + H2O + NAD+ <=> 4-Methyl-2-oxopentanoate + Ammonia + NADH + H+ (R01088, EC 1.4.1.9). Catalysed by leucine dehydrogenase: BH2765.
L-Leucine <=> 4-Methyl-2-oxopentanoate. L-Leucine + 2-Oxoglutarate <=> 4-Methyl-2-oxopentanoate + L-Glutamate (R01090, EC 2.6.1.42). Catalysed by branched-chain amino acid aminotransferase: bcaT.

This pathway is Valine, leucine and isoleucine biosynthesis - Halalkalibacterium halodurans.
KEGG pathway bha00290
Class: Metabolism > Amino acid metabolism

Modules complete in this genome:
Valine/isoleucine biosynthesis, pyruvate => valine / 2-oxobutanoate => isoleucine (M00019)
Isoleucine biosynthesis, threonine => 2-oxobutanoate => isoleucine (M00570)
Leucine biosynthesis, 2-oxoisovalerate => 2-oxoisocaproate (M00432)
